Ubiquinone biosynthesis in Trichoplax adhaerens

Class: Cofactor biosynthesis. Proteins placed by automatic annotation (unreviewed entries).

Member: 2-methoxy-6-polyprenyl-1,4-benzoquinol methylase (EC 2.1.1.201). Genes: TRIADDRAFT_20328 (B3RJV9)
  a 2-methoxy-6-(all-trans-polyprenyl)benzene-1,4-diol + S-adenosyl-L-methionine = a 5-methoxy-2-methyl-3-(all-trans-polyprenyl)benzene-1,4-diol + S-adenosyl-L-homocysteine + H(+) [RHEA:28286]
Member: 3-demethylubiquinol 3-O-methyltransferase (EC 2.1.1.64); polyprenyldihydroxybenzoate methyltransferase (EC 2.1.1.114). Genes: TRIADDRAFT_61065 (B3S9Y1)
  a 3-demethylubiquinol + S-adenosyl-L-methionine = a ubiquinol + S-adenosyl-L-homocysteine + H(+) [RHEA:44380]
  a 3-demethylubiquinone + S-adenosyl-L-methionine = a ubiquinone + S-adenosyl-L-homocysteine [RHEA:81215]
  a 3,4-dihydroxy-5-(all-trans-polyprenyl)benzoate + S-adenosyl-L-methionine = a 4-hydroxy-3-methoxy-5-(all-trans-polyprenyl)benzoate + S-adenosyl-L-homocysteine + H(+) [RHEA:44452]
Member: 4-hydroxybenzoate polyprenyltransferase (EC 2.5.1.39). Genes: TRIADDRAFT_25833 (B3RWH5)
  an all-trans-polyprenyl diphosphate + 4-hydroxybenzoate = a 4-hydroxy-3-(all-trans-polyprenyl)benzoate + diphosphate [RHEA:44504]
  all-trans-decaprenyl diphosphate + 4-hydroxybenzoate = 4-hydroxy-3-(all-trans-decaprenyl)benzoate + diphosphate [RHEA:44564]
  all-trans-nonaprenyl diphosphate + 4-hydroxybenzoate = 4-hydroxy-3-(all-trans-nonaprenyl)benzoate + diphosphate [RHEA:17709]
Member: 3-demethoxyubiquinol 3-hydroxylase (EC 1.14.99.60). Genes: TRIADDRAFT_24662 (B3RUQ6)
  a 5-methoxy-2-methyl-3-(all-trans-polyprenyl)benzene-1,4-diol + AH2 + O2 = a 3-demethylubiquinol + A + H2O [RHEA:50908]
Member: 4-hydroxy-3-methoxy-5-polyprenylbenzoate decarboxylase (EC 4.1.1.130). Genes: TRIADDRAFT_20604 (B3RNI2)
  a 4-hydroxy-3-methoxy-5-(all-trans-polyprenyl)benzoate + H(+) = a 2-methoxy-6-(all-trans-polyprenyl)phenol + CO2 [RHEA:81179]
Member: 4-hydroxy-3-polyprenylbenzoate 5-hydroxylase (EC 1.14.15.45); 2-methoxy-6-polyprenylphenol 4-hydroxylase (EC 1.14.15.46). Genes: TRIADDRAFT_33826 (B3SDE9)
  a 4-hydroxy-3-(all-trans-polyprenyl)benzoate + 2 reduced [2Fe-2S]-[ferredoxin] + O2 + 2 H(+) = a 3,4-dihydroxy-5-(all-trans-polyprenyl)benzoate + 2 oxidized [2Fe-2S]-[ferredoxin] + H2O [RHEA:81195]
  a 2-methoxy-6-(all-trans-polyprenyl)phenol + 2 reduced [2Fe-2S]-[ferredoxin] + O2 + 2 H(+) = a 2-methoxy-6-(all-trans-polyprenyl)benzene-1,4-diol + 2 oxidized [2Fe-2S]-[ferredoxin] + H2O [RHEA:81183]
Other members. Genes: TRIADDRAFT_5066 (B3RV39)
